Gut microbiome atlas model msp_1637: Butanoate metabolism
Organism: unclassified Ruminococcaceae (metagenomic species pangenome msp_1637)
10 reactions.
The model file names no subsystems; reactions are grouped by the subsystem or pathway that their identifiers have in BiGG, VMH, KEGG or MetaCyc, so a group may be only a fragment of its pathway.

reaction | equation | compartment | EC | gene rule | PMID
rxn00869: butyraldehyde:NAD+ oxidoreductase (CoA-acetylating) | NAD + CoA + Butanal -> NADH + H+ + Butyryl-CoA | cytosol | 1.2.1.10, 1.2.1.57 | - | -
rxn00871: Butanoyl-CoA:orthophosphate butanoyltransferase | Phosphate + H+ + Butyryl-CoA <-> CoA + Butanoylphosphate | cytosol | 2.3.1.19 | - | -
rxn01236: ATP:butyrate 1-phosphotransferase | ADP + Butanoylphosphate -> ATP + H+ + Butyrate | cytosol | 2.7.2.7 | - | -
rxn01201: 4-Hydroxybutanoate:NAD+ oxidoreductase | NADH + H+ + 4-Oxobutanoate -> NAD + 4-Hydroxybutanoate | cytosol | 1.1.1.61 | - | -
rxn03641: acetyl-CoA: 4-hydroxybutanoate CoA transferase | Acetyl-CoA + 4-Hydroxybutanoate <-> Acetate + 4-Hydroxybutyryl-CoA | cytosol | 2.8.3.- | - | -
rxn03642: 4-hydroxybutyryl-CoA dehydratase | 4-Hydroxybutyryl-CoA <-> H2O + 3-Butenoyl-CoA | cytosol | 4.2.1.120 | - | -
rxn02171: Vinylacetyl-CoA delta3-delta2-isomerase | 3-Butenoyl-CoA <-> Crotonyl-CoA | cytosol | 5.3.3.3 | - | -
rxn01685: Acetoin:NAD+ oxidoreductase | NADH + H+ + DTYL -> NAD + ACTN | cytosol | 1.1.1.5, 1.1.1.4 | - | -
rxn01686: (S,S)-Butane-2,3-diol:NAD+ oxidoreductase | NADH + H+ + ACTN -> NAD + (S,S)-2,3-Butanediol | cytosol | 1.1.1.76 | - | -
rxn02112: (R,R)-Butane-2,3-diol:NAD+ oxidoreductase | NAD + BDOH <-> NADH + H+ + ACTN | cytosol | 1.1.1.4 | - | -